Pyrimidine biosynthesis in Zoogloeaceae bacteirum Par-f-2

Genome GCA_003054515.1 (Betaproteobacteria); 10 of 10 orthologous groups present.

- PyrB, Asparta (COG0540; Hte carbamoyltransferase, catalytic subunit): C3497_02185 (AVZ78407.1, 319 aa)
- PyrC, Dihydroorotase (COG0418; EC 3.5.2.3): C3497_12190 (AVZ80106.1, 344 aa)
  (S)-dihydroorotate + H2O = N-carbamoyl-L-aspartate + H(+)
- AllB, Dihydroorotase (COG0044; EC 3.5.2.3): C3497_02180 (AVZ78406.1, 425 aa)
  (S)-dihydroorotate + H2O = N-carbamoyl-L-aspartate + H(+)
- PyrD, Dihydroorotate dehydrogenase (COG0167; EC 1.3.5.2): C3497_08335 (AVZ79443.1, 345 aa)
  (S)-dihydroorotate + a quinone = orotate + a quinol
- PyrE, Orotate phosphoribosyltransferase (COG0461; EC 2.4.2.10): C3497_13935 (AVZ80401.1, 215 aa)
  orotidine 5'-phosphate + diphosphate = orotate + 5-phospho-alpha-D-ribose 1-diphosphate
- PyrF, Orotidine-5'-phosphate decarboxylase (COG0284; EC 4.1.1.23): C3497_00280 (AVZ78072.1, 270 aa)
  orotidine 5'-phosphate + H(+) = UMP + CO2
- Adk, Adenylate kinase (COG0563; EC 2.7.4.3): C3497_06645 (AVZ79146.1, 217 aa)
  AMP + ATP = 2 ADP
- PyrH, Uridylate kinase (COG0528; EC 2.7.4.22): C3497_07365 (AVZ79273.1, 238 aa)
  UMP + ATP = UDP + ADP
- Ndk, Nucleoside diphosphate kinase (COG0105; EC 2.7.4.6): C3497_02765 (AVZ78506.1, 142 aa)
  (1) a ribonucleoside 5'-diphosphate + ATP = a ribonucleoside 5'-triphosphate + ADP. (2) a 2'-deoxyribonucleoside 5'-diphosphate + ATP = a 2'-deoxyribonucleoside 5'-triphosphate + ADP
- PyrG, CTP synthase (UTP-ammonia lyase) (COG0504; EC 6.3.4.2): C3497_07505 (AVZ79299.1, 543 aa)
  UTP + L-glutamine + ATP + H2O = CTP + L-glutamate + ADP + phosphate + 2 H(+)
